Purine nucleoside salvage in Blastopirellula marina

Class: Purine metabolism. Proteins placed by automatic annotation (unreviewed entries).

Other members. Genes: C5Y98_23340 (A0A2S8F991), C5Y98_23345 (A0A2S8F9A3), C5Y83_21680 (A0A2S8FKU1), C5Y83_21675 (A0A2S8FKU5), C5Y96_02115 (A0A2S8G2M0), C5Y96_02120 (A0A2S8G310), C5Y93_13490 (A0A2S8GLZ7), C5Y93_13495 (A0A2S8GM05)
